EMBL GEMs Kriegella aquimaris DSM 19886: Folate Metabolism
Organism: Kriegella aquimaris DSM 19886
14 reactions and 10 genes.
The model file names no subsystems; reactions are grouped by the subsystem or pathway that their identifiers have in BiGG, VMH, KEGG or MetaCyc, so a group may be only a fragment of its pathway.

- 2-Amino-4-hydroxy-6-(erythro-1,2,3-trihydroxypropyl)dihydropteridine triphosphate + 3 H2O -> Dihydroneopterin + 2 H+ + 3 Phosphate in the cytosol. Alkaline phosphatase  Dihydroneopterin (EC 3.1.3.1), encoded by WP_089887566.1.
- Glycolaldehyde + H2O + NAD+ -> Glycolate + 2 H+ + NADH in the cytosol. Glycolaldehyde dehydrogenase (EC 1.2.1.21), encoded by WP_089887313.1 or WP_089892456.1 or WP_089892937.1.
- 5,10-Methylenetetrahydrofolate + NADP+ <-> 5,10-Methenyltetrahydrofolate + NADPH in the cytosol. Methylenetetrahydrofolate dehydrogenase (NADP) (EC 1.5.1.5), encoded by WP_089894192.1.
- H2O + 5,10-Methenyltetrahydrofolate <-> 10-Formyltetrahydrofolate + H+ in the cytosol. Methenyltetrahydrofolate cyclohydrolase (EC 3.5.4.9), encoded by WP_089894192.1.
- 10-Formyltetrahydrofolate + H2O -> Formate + H+ + 5,6,7,8-Tetrahydrofolate in the cytosol. Formyltetrahydrofolate deformylase (EC 3.5.1.10), encoded by WP_089895149.1.
- ATP + Formate + 5,6,7,8-Tetrahydrofolate -> 10-Formyltetrahydrofolate + ADP + Phosphate in the cytosol. Formate-tetrahydrofolate ligase (EC 6.3.4.3), encoded by WP_089894192.1.
- H2O + 5,10-Methenyltetrahydrofolate -> 5-Formyltetrahydrofolate + H+ in the cytosol. Tetrahydrofolate aminomethyltransferase (EC 2.1.2.10), encoded by WP_089885500.1.
- 5-Formyltetrahydrofolate + H+ -> H2O + 5,10-Methenyltetrahydrofolate in the cytosol. Aminomethyltransferase (EC 2.1.2.10), encoded by WP_089886654.1.
- 5-Formyltetrahydrofolate + ATP -> ADP + 5,10-Methenyltetrahydrofolate + Phosphate in the cytosol. 5 formethyltetrahydrofolate cyclo ligase (EC 6.3.3.2), encoded by WP_089886654.1.
- 2 H+ + 5,10-Methylenetetrahydrofolate + NADH -> 5-Methyltetrahydrofolate + NAD+ in the cytosol. 5,10-methylenetetrahydrofolate reductase (NADH) (EC 1.5.1.20), encoded by WP_089888485.1.
- H+ + 5,10-Methylenetetrahydrofolate + NADH -> 5-Methyltetrahydrofolate + NAD+ in the cytosol. 5,10-methylenetetrahydrofolate reductase (NADH) (EC 1.5.1.20), encoded by WP_089888485.1.
- 2 H+ + 5,10-Methylenetetrahydrofolate + NADPH -> 5-Methyltetrahydrofolate + NADP+ in the cytosol. 5 10 methylenetetrahydrofolatereductase  NADPH (EC 1.5.1.20), encoded by WP_089888485.1.
- 7,8-Dihydrofolate + NADP+ <-> NADPH + Folate in the cytosol. Dihydrofolate reductase, encoded by WP_089888897.1.
- NADPH + Folate -> 7,8-Dihydrofolate + NADP+ in the cytosol. Folate reductase (EC 1.5.1.3), encoded by WP_089888897.1.